Taurine and hypotaurine metabolism - Hyalella azteca
KEGG pathway hazt00430
Organism: Hyalella azteca (Eukaryotes > Animals > other Arthropods > Crustaceans)
Derived from the reference map by orthology, which does not show that the pathway is active here.
Class: Metabolism > Metabolism of other amino acids

Reactions
* L-Cysteine => 3-Sulfino-L-alanine. L-Cysteine + Oxygen <=> 3-Sulfino-L-alanine (R00893, EC 1.13.11.20). Catalysed by cysteine dioxygenase: 108680784.
* L-Cysteate => Taurine. L-Cysteate <=> Taurine + CO2 (R01682, EC 4.1.1.15, 4.1.1.29). Catalysed by glutamate decarboxylase: Gad1 (108677746); sulfinoalanine decarboxylase / aspartate 1-decarboxylase: 108681567, 108681574.
* Taurine => 5-L-Glutamyl-taurine. (5-L-Glutamyl)-peptide + Taurine <=> Peptide + 5-L-Glutamyl-taurine (R01687, EC 2.3.2.2). Catalysed by gamma-glutamyltranspeptidase / glutathione hydrolase: 108669571; gamma-glutamyltranspeptidase / glutathione hydrolase / leukotriene-C4 hydrolase: 108677861, 108681080.
* Taurine => Taurocholate. Choloyl-CoA + Taurine <=> CoA + Taurocholate (R03720, EC 2.3.1.65). Catalysed by bile acid-CoA:amino acid N-acyltransferase: 108682704.
* 3-Sulfino-L-alanine => Hypotaurine. 3-Sulfino-L-alanine <=> Hypotaurine + CO2 (R02466, EC 4.1.1.15, 4.1.1.29). Catalysed by glutamate decarboxylase: Gad1; sulfinoalanine decarboxylase / aspartate 1-decarboxylase: 108681567, 108681574.
* Cysteamine => Hypotaurine. Cysteamine + Oxygen <=> Hypotaurine (R02467, EC 1.13.11.19). Catalysed by cysteamine dioxygenase: 108674529.
